Menaquinone biosynthesis in Loxodonta africana

Class: Quinol/quinone metabolism. Proteins placed by automatic annotation (unreviewed entries).

Member: 4-hydroxybenzoate polyprenyltransferase (EC 2.5.1.39). Genes: ENSLAFG00000015673.2 (G3TFM4)
  menadiol + (2E,6E,10E)-geranylgeranyl diphosphate = menaquinol-4 + diphosphate [RHEA:74083]
  all-trans-decaprenyl diphosphate + 4-hydroxybenzoate = 4-hydroxy-3-(all-trans-decaprenyl)benzoate + diphosphate [RHEA:44564]
